RNA processing > organelle machinery > pre-mRNA splicing > mitochondrial RNA splicing > group-II intron splicing > RNA helicase (PMH)
Beta vulgaris, MapMan bin assignment (PLAZA 5.0)

Identifier: 16.11.4.2.1.4
Parent bin: RNA processing > organelle machinery > pre-mRNA splicing > mitochondrial RNA splicing > group-II intron splicing

Genes assigned to this bin (1):
- EL10Ac9g22860
